Organism: Cereibacter ovatus. Proteins placed by automatic annotation (unreviewed entries).

Sub-pathway: alpha-ribazole from 5,6-dimethylbenzimidazole
Step 1 of 2: nicotinate-nucleotide--dimethylbenzimidazole phosphoribosyltransferase (EC 2.4.2.21). Genes: cobT (SAMN05878503_12441, A0A285D5T9)
  5,6-dimethylbenzimidazole + nicotinate beta-D-ribonucleotide = alpha-ribazole 5'-phosphate + nicotinate + H(+) [RHEA:11196]

Pathway: alpha-ribazole biosynthesis (nucleoside biosynthesis) in Cereibacter ovatus.
